A KEGG organism pathway
Organism: Piscinibacter gummiphilus (Prokaryotes > Bacteria > Betaproteobacteria > Piscinibacter)
The steps and any description are KEGG's general ones. This genome's genes are matched to them by orthology.

[Reaction sequence 1 (genes listed for only part of it)]
1) 5-Phospho-alpha-D-ribose 1-diphosphate <=> 1-(5-Phospho-D-ribosyl)-ATP. 1-(5-Phospho-D-ribosyl)-ATP + Diphosphate <=> ATP + 5-Phospho-alpha-D-ribose 1-diphosphate (R01071, EC 2.4.2.17). Catalysed by ATP phosphoribosyltransferase: hisG (A4W93_04870); ATP phosphoribosyltransferase regulatory subunit: hisZ (A4W93_12935).
2) 1-(5-Phospho-D-ribosyl)-ATP => Phosphoribosyl-AMP. 1-(5-Phospho-D-ribosyl)-ATP + H2O <=> Phosphoribosyl-AMP + Diphosphate (R04035, EC 3.6.1.31). Catalysed by phosphoribosyl-ATP pyrophosphohydrolase: A4W93_21885.
3) Phosphoribosyl-AMP => 5-(5-Phospho-D-ribosylaminoformimino)-1-(5-phosphoribosyl)-imidazole-4-carboxamide. Phosphoribosyl-AMP + H2O <=> 5-(5-Phospho-D-ribosylaminoformimino)-1-(5-phosphoribosyl)-imidazole-4-carboxamide (R04037, EC 3.5.4.19). Catalysed by phosphoribosyl-AMP cyclohydrolase: hisI (A4W93_21890).
4) 5-(5-Phospho-D-ribosylaminoformimino)-1-(5-phosphoribosyl)-imidazole-4-carboxamide <=> N-(5'-Phospho-D-1'-ribulosylformimino)-5-amino-1-(5''-phospho-D-ribosyl)-4-imidazolecarboxamide (R04640, EC 5.3.1.16). Catalysed by phosphoribosylformimino-5-aminoimidazole carboxamide ribotide isomerase: A4W93_04895.
5) N-(5'-Phospho-D-1'-ribulosylformimino)-5-amino-1-(5''-phospho-D-ribosyl)-4-imidazolecarboxamide => D-erythro-1-(Imidazol-4-yl)glycerol 3-phosphate. N-(5'-Phospho-D-1'-ribulosylformimino)-5-amino-1-(5''-phospho-D-ribosyl)-4-imidazolecarboxamide + L-Glutamine <=> D-erythro-1-(Imidazol-4-yl)glycerol 3-phosphate + 1-(5'-Phosphoribosyl)-5-amino-4-imidazolecarboxamide + L-Glutamate (R04558, EC 4.3.2.10). Catalysed by imidazole glycerol-phosphate synthase subunit HisF: A4W93_04900; imidazole glycerol-phosphate synthase subunit HisH: hisH (A4W93_04890).
6) D-erythro-1-(Imidazol-4-yl)glycerol 3-phosphate => 3-(Imidazol-4-yl)-2-oxopropyl phosphate. D-erythro-1-(Imidazol-4-yl)glycerol 3-phosphate <=> 3-(Imidazol-4-yl)-2-oxopropyl phosphate + H2O (R03457, EC 4.2.1.19). Catalysed by imidazoleglycerol-phosphate dehydratase: A4W93_04885.
7) 3-(Imidazol-4-yl)-2-oxopropyl phosphate <=> L-Histidinol phosphate. L-Histidinol phosphate + 2-Oxoglutarate <=> 3-(Imidazol-4-yl)-2-oxopropyl phosphate + L-Glutamate (R03243, EC 2.6.1.9). Catalysed by histidinol-phosphate aminotransferase: A4W93_04880, A4W93_09280.
8) L-Histidinol phosphate => L-Histidinol. Reaction R03013. No gene is listed for this step.
9) L-Histidinol => L-Histidinal. L-Histidinol + NAD+ <=> L-Histidinal + NADH + H+ (R03012, EC 1.1.1.23). Catalysed by histidinol dehydrogenase: A4W93_04875.
10) L-Histidinal => L-Histidine. L-Histidinal + H2O + NAD+ <=> L-Histidine + NADH + H+ (R01163, EC 1.1.1.23). Catalysed by histidinol dehydrogenase: A4W93_04875.

[Further reactions]
- L-Histidine => Urocanate. L-Histidine <=> Urocanate + Ammonia (R01168, EC 4.3.1.3). Catalysed by histidine ammonia-lyase: A4W93_25825.
- L-Histidine => Hercynine. L-Histidine + 3 S-Adenosyl-L-methionine + H+ <=> Hercynine + 3 S-Adenosyl-L-homocysteine (R01169, EC 2.1.1.44). Catalysed by L-histidine Nalpha-methyltransferase: A4W93_00700.
- Imidazole-4-acetaldehyde => Imidazole-4-acetate. Imidazole-4-acetaldehyde + NAD+ + H2O <=> Imidazole-4-acetate + NADH + H+ (R04065, EC 1.2.1.3). Catalysed by aldehyde dehydrogenase (NAD+): A4W93_01495, A4W93_01725, A4W93_18540, A4W93_26880.

This pathway is Histidine metabolism - Piscinibacter gummiphilus.
KEGG pathway rgu00340
Class: Metabolism > Amino acid metabolism

[Modules complete in this genome]
- Histidine biosynthesis, PRPP => histidine (M00026)
